Vesicle trafficking > exocytic trafficking > exocytosis regulation
Ananas comosus, MapMan bin assignment (PLAZA 5.0)

Identifier: 22.5.2
Parent bin: Vesicle trafficking > exocytic trafficking
Child terms with annotated genes: Vesicle trafficking > exocytic trafficking > exocytosis regulation > Exocyst-associated SCD complex (5); Vesicle trafficking > exocytic trafficking > exocytosis regulation > regulatory protein (SCAMP) (5); Vesicle trafficking > exocytic trafficking > exocytosis regulation > regulatory protein (NERD1) (1)

Vesicle trafficking > exocytic trafficking > exocytosis regulation > Exocyst-associated SCD complex (5):
Aco015077, Aco006674, Aco027227, Aco007293, Aco005873

Vesicle trafficking > exocytic trafficking > exocytosis regulation > regulatory protein (SCAMP) (5):
- Aco014389
- Aco000527
- LOC109715430 (secretory carrier-associated membrane protein 2-like)
- Aco027876
- Aco015986

Vesicle trafficking > exocytic trafficking > exocytosis regulation > regulatory protein (NERD1) (1):
- Aco014054
